Monobactam biosynthesis - Roseitalea porphyridii
KEGG pathway rpod00261
Organism: Roseitalea porphyridii (Prokaryotes > Bacteria > Alphaproteobacteria > Roseitalea)
The steps and any description are KEGG's general ones. This genome's genes are matched to them by orthology.
Class: Metabolism > Biosynthesis of other secondary metabolites

Monobactams are beta-lactam antibiotics containing a monocyclic beta-lactam nucleus, which is structurally different from penicillin and cephalosporin core structures with another fused ring. This diagram shows biosynthesis of nocardicin A, a naturally occurring monobactam, via the pentapeptide formed by condensation of L-4-hydroxyphenylglycine (L-pHPG), L-arginine and L-serine. Other naturally occurring monobactams are also shown but the biosynthetic pathway is not yet fully characterized. Sulfazecin and other 3-aminomonobactamic acid derivatives are derived from serine or threonine, and tabtoxinine-beta-lactam is a phytotoxin. Aztreonam, a synthetic monobactam originally isolated as SQ 26,180 from Chromobacterium violaceum, is the first clinically used monobactam.

Reactions
  L-Aspartate => 4-Phospho-L-aspartate. ATP + L-Aspartate <=> ADP + 4-Phospho-L-aspartate (R00480, EC 2.7.2.4). Catalysed by aspartate kinase: E0E05_15705.
  Sulfate => Adenylyl sulfate. ATP + Sulfate <=> Diphosphate + Adenylyl sulfate (R00529, EC 2.7.7.4). Catalysed by bifunctional enzyme CysN/CysC: cysN (E0E05_05195); sulfate adenylyltransferase subunit 2: cysD (E0E05_05190).
  Pyruvate + L-Aspartate 4-semialdehyde => (2S,4S)-4-Hydroxy-2,3,4,5-tetrahydrodipicolinate. L-Aspartate 4-semialdehyde + Pyruvate <=> (2S,4S)-4-Hydroxy-2,3,4,5-tetrahydrodipicolinate + H2O (R10147, EC 4.3.3.7). Catalysed by 4-hydroxy-tetrahydrodipicolinate synthase: E0E05_06180, E0E05_09980.
  (2S,4S)-4-Hydroxy-2,3,4,5-tetrahydrodipicolinate => 2,3,4,5-Tetrahydrodipicolinate. 2,3,4,5-Tetrahydrodipicolinate + NAD+ + H2O <=> (2S,4S)-4-Hydroxy-2,3,4,5-tetrahydrodipicolinate + NADH + H+ (R04198, EC 1.17.1.8). Catalysed by 4-hydroxy-tetrahydrodipicolinate reductase: E0E05_01295.
  (2S,4S)-4-Hydroxy-2,3,4,5-tetrahydrodipicolinate => 2,3,4,5-Tetrahydrodipicolinate. 2,3,4,5-Tetrahydrodipicolinate + NADP+ + H2O <=> (2S,4S)-4-Hydroxy-2,3,4,5-tetrahydrodipicolinate + NADPH + H+ (R04199, EC 1.17.1.8). Catalysed by 4-hydroxy-tetrahydrodipicolinate reductase: E0E05_01295.

Other genes on the map
  E0E05_00715: aspartate-semialdehyde dehydrogenase [K00133; EC 1.2.1.11]
